Path2Models BMID000000140991: Mucin type O-Glycan biosynthesis
Organism: Schistosoma mansoni
2 reactions and 4 genes.
The model assigns no subsystems; reactions are grouped by the KEGG pathway of their KEGG reaction, so a group may be only a fragment of its pathway. Arrows are two-way because the pipeline did not curate directions.

reaction | equation | compartment | EC | gene rule | PMID
MNXR59959_i | UDP + Peptide beta-D-galactosyl-(1->3)-N-acetyl-alpha-D-galactosaminyl-L-serine <-> MNXM5996 + UDP-alpha-D-galactose | intracellular | 2.4.1.122 | Smp_149820 | -
MNXR59958_i | UDP + MNXM5996 <-> UDP-N-acetyl-alpha-D-galactosamine + Protein serine | intracellular | 2.4.1.41 | Smp_005500 or Smp_057620 or Smp_139230 | -